Organism: Lotus japonicus
Source: MapMan bin assignment (MapMan store resource 543)

Genes assigned to this bin (10):
lotjagi1g1v0658400 lotjagi1g1v0747300_lc lotjagi1g1v0747400 lotjagi2g1v0204900 lotjagi4g1v0049800 lotjagi4g1v0238200 lotjagi4g1v0298600 lotjagi4g1v0454100 lotjagi6g1v0205800 lotjagi6g1v0338700

MapMan bin: External stimuli response > pathogen > defense mechanisms > systemic acquired resistance (SAR) > regulatory protein (CBP60/SARD)
Identifier: 26.9.3.1.3
Parent bin: External stimuli response > pathogen > defense mechanisms > systemic acquired resistance (SAR)
